Transport in unclassified Oscillibacter (metagenomic species pangenome msp_0965)
Subsystem of Gut microbiome atlas model msp_0965, a genome-scale metabolic model of unclassified Oscillibacter (metagenomic species pangenome msp_0965). It holds 149 reactions.
The model file names no subsystems; reactions are grouped by the subsystem or pathway that their identifiers have in BiGG, VMH, KEGG or MetaCyc, so a group may be only a fragment of its pathway.

1. t_Cl
   Cl- [boundary] <=> Cl- [cytosol]

2. t_Sulfate
   Sulfate [boundary] <=> Sulfate [cytosol]

3. t_Cu2+
   Cu2+ [boundary] <=> Cu2+ [cytosol]

4. t_Mg
   Mg [boundary] <=> Mg [cytosol]

5. t_Ca2+
   Ca2+ [boundary] <=> Ca2+ [cytosol]

6. t_NH3
   NH3 [boundary] <=> NH3 [cytosol]

7. t_H2O
   H2O [boundary] <=> H2O [cytosol]

8. t_Biomass
   Biomass [boundary] <=> Biomass [cytosol]

9. t_Butyrate
   Butyrate [boundary] <=> Butyrate [cytosol]

10. t_D-Lactate
   D-Lactate [boundary] <=> D-Lactate [cytosol]

11. t_Ethanol
   Ethanol [boundary] <=> Ethanol [cytosol]

12. t_Formate
   Formate [boundary] <=> Formate [cytosol]

13. t_L-Lactate
   L-Lactate [boundary] <=> L-Lactate [cytosol]

14. t_Nitrite
   Nitrite [boundary] <=> Nitrite [cytosol]

15. t_Phosphate
   Phosphate [boundary] <=> Phosphate [cytosol]

16. t_Propionate
   Propionate [boundary] <=> Propionate [cytosol]

17. t_O2
   O2 [boundary] <=> O2 [cytosol]

18. t_D-Glucose
   D-Glucose [boundary] <=> D-Glucose [cytosol]

19. t_CO2
   CO2 [boundary] <=> CO2 [cytosol]

20. t_Acetate
   Acetate [boundary] <=> Acetate [cytosol]

21. t_Succinate
   Succinate [boundary] <=> Succinate [cytosol]

22. t_(S,S)-2,3-Butanediol
   (S,S)-2,3-Butanediol [boundary] <=> (S,S)-2,3-Butanediol [cytosol]

23. t_BDOH
   BDOH [boundary] <=> BDOH [cytosol]

24. t_H2S
   H2S [boundary] <=> H2S [cytosol]

25. t_Fe2
   Fe2+ [boundary] <=> Fe2+ [cytosol]

26. t_fe3
   fe3 [boundary] <=> fe3 [cytosol]

27. t_Acetaldehyde
   Acetaldehyde [boundary] <=> Acetaldehyde [cytosol]

28. t_Adenosine
   Adenosine [boundary] <=> Adenosine [cytosol]

29. t_AMP
   AMP [boundary] <=> AMP [cytosol]

30. t_Amylotriose
   Amylotriose [boundary] <=> Amylotriose [cytosol]

31. t_BIOT
   BIOT [boundary] <=> BIOT [cytosol]

32. t_Choline
   Choline [boundary] <=> Choline [cytosol]

33. t_Cytidine
   Cytidine [boundary] <=> Cytidine [cytosol]

34. t_Cytosine
   Cytosine [boundary] <=> Cytosine [cytosol]

35. t_DAlanine
   D-Alanine [boundary] <=> D-Alanine [cytosol]

36. t_Deoxyadenosine
   Deoxyadenosine [boundary] <=> Deoxyadenosine [cytosol]

37. t_Deoxyguanosine
   Deoxyguanosine [boundary] <=> Deoxyguanosine [cytosol]

38. t_Deoxyinosine
   Deoxyinosine [boundary] <=> Deoxyinosine [cytosol]

39. t_Deoxyuridine
   Deoxyuridine [boundary] <=> Deoxyuridine [cytosol]

40. t_DRibose
   D-Ribose [boundary] <=> D-Ribose [cytosol]

41. t_DSerine
   D-Serine [boundary] <=> D-Serine [cytosol]

42. t_Glycerol
   Glycerol [boundary] <=> Glycerol [cytosol]

43. t_GSH
   GSH [boundary] <=> GSH [cytosol]

44. t_Guanine
   Guanine [boundary] <=> Guanine [cytosol]

45. t_H2S2O3
   H2S2O3 [boundary] <=> H2S2O3 [cytosol]

46. t_Heme
   Heme [boundary] <=> Heme [cytosol]

47. t_Homocysteine
   Homocysteine [boundary] <=> Homocysteine [cytosol]

48. t_HYXN
   HYXN [boundary] <=> HYXN [cytosol]

49. t_Inosine
   Inosine [boundary] <=> Inosine [cytosol]

50. t_LACT
   LACT [boundary] <=> LACT [cytosol]

51. t_LAlanine
   L-Alanine [boundary] <=> L-Alanine [cytosol]

52. t_LArabinose
   L-Arabinose [boundary] <=> L-Arabinose [cytosol]

53. t_LArginine
   L-Arginine [boundary] <=> L-Arginine [cytosol]

54. t_LAsparagine
   L-Asparagine [boundary] <=> L-Asparagine [cytosol]

55. t_LAspartate
   L-Aspartate [boundary] <=> L-Aspartate [cytosol]

56. t_LCysteine
   L-Cysteine [boundary] <=> L-Cysteine [cytosol]

57. t_LGlutamate
   L-Glutamate [boundary] <=> L-Glutamate [cytosol]

58. t_LGlutamine
   L-Glutamine [boundary] <=> L-Glutamine [cytosol]

59. t_LHistidine
   L-Histidine [boundary] <=> L-Histidine [cytosol]

60. t_LInositol
   L-Inositol [boundary] <=> L-Inositol [cytosol]

61. t_LIsoleucine
   L-Isoleucine [boundary] <=> L-Isoleucine [cytosol]

62. t_LLeucine
   L-Leucine [boundary] <=> L-Leucine [cytosol]

63. t_LLysine
   L-Lysine [boundary] <=> L-Lysine [cytosol]

64. t_LMethionine
   L-Methionine [boundary] <=> L-Methionine [cytosol]

65. t_LPhenylalanine
   L-Phenylalanine [boundary] <=> L-Phenylalanine [cytosol]

66. t_LThreonine
   L-Threonine [boundary] <=> L-Threonine [cytosol]

67. t_LTryptophan
   L-Tryptophan [boundary] <=> L-Tryptophan [cytosol]

68. t_LTyrosine
   L-Tyrosine [boundary] <=> L-Tyrosine [cytosol]

69. t_LValine
   L-Valine [boundary] <=> L-Valine [cytosol]

70. t_Maltose
   Maltose [boundary] <=> Maltose [cytosol]

71. t_Niacin
   Niacin [boundary] <=> Niacin [cytosol]

72. t_Ornithine
   Ornithine [boundary] <=> Ornithine [cytosol]

73. t_PPi
   PPi [boundary] <=> PPi [cytosol]

74. t_Pyridoxol
   Pyridoxol [boundary] <=> Pyridoxol [cytosol]

75. t_XAN
   XAN [boundary] <=> XAN [cytosol]

76. t_1,3Propanediol
   1,3-Propanediol [boundary] <=> 1,3-Propanediol [cytosol]

77. t_5Deoxyadenosine
   5'-Deoxyadenosine [boundary] <=> 5'-Deoxyadenosine [cytosol]

78. t_Acetoacetate
   Acetoacetate [boundary] <=> Acetoacetate [cytosol]

79. t_BET
   BET [boundary] <=> BET [cytosol]

80. t_Calomide
   Calomide [boundary] <=> Calomide [cytosol]

81. t_Cbl
   Cbl [boundary] <=> Cbl [cytosol]

82. t_CysGly
   Cys-Gly [boundary] <=> Cys-Gly [cytosol]

83. t_Glycine
   Glycine [boundary] <=> Glycine [cytosol]

84. t_Glycolaldehyde
   Glycolaldehyde [boundary] <=> Glycolaldehyde [cytosol]

85. t_LProline
   L-Proline [boundary] <=> L-Proline [cytosol]

86. t_Maltohexaose
   Maltohexaose [boundary] <=> Maltohexaose [cytosol]

87. t_Methanol
   Methanol [boundary] <=> Methanol [cytosol]

88. t_NAcetylDglucosamine
   N-Acetyl-D-glucosamine [boundary] <=> N-Acetyl-D-glucosamine [cytosol]

89. t_PM
   PM [boundary] <=> PM [cytosol]

90. t_Putrescine
   Putrescine [boundary] <=> Putrescine [cytosol]

91. t_Pyridoxal
   Pyridoxal [boundary] <=> Pyridoxal [cytosol]

92. t_Riboflavin
   Riboflavin [boundary] <=> Riboflavin [cytosol]

93. t_Sorbitol
   Sorbitol [boundary] <=> Sorbitol [cytosol]

94. t_Spermidine
   Spermidine [boundary] <=> Spermidine [cytosol]

95. t_Taurine
   Taurine [boundary] <=> Taurine [cytosol]

96. t_Thiamin
   Thiamin [boundary] <=> Thiamin [cytosol]

97. t_Uracil
   Uracil [boundary] <=> Uracil [cytosol]

98. t_Uridine
   Uridine [boundary] <=> Uridine [cytosol]

99. t_Mn2+
   Mn2+ [boundary] <=> Mn2+ [cytosol]

100. t_Formaldehyde
   Formaldehyde [boundary] <=> Formaldehyde [cytosol]

101. t_Fumarate
   Fumarate [boundary] <=> Fumarate [cytosol]

102. t_Oxidized glutathione
   Oxidized glutathione [boundary] <=> Oxidized glutathione [cytosol]

103. t_Adenine
   Adenine [boundary] <=> Adenine [cytosol]

104. t_Nicotinamide
   Nicotinamide [boundary] <=> Nicotinamide [cytosol]

105. t_Co2+
   Co2+ [boundary] <=> Co2+ [cytosol]

106. t_D-Glutamate
   D-Glutamate [boundary] <=> D-Glutamate [cytosol]

107. t_Chorismate
   Chorismate [boundary] <=> Chorismate [cytosol]

108. t_Folate
   Folate [boundary] <=> Folate [cytosol]

109. t_N-Acetyl-D-mannosamine
   N-Acetyl-D-mannosamine [boundary] <=> N-Acetyl-D-mannosamine [cytosol]

110. t_Siroheme
   Siroheme [boundary] <=> Siroheme [cytosol]

111. t_Menaquinone 7
   Menaquinone 7 [boundary] <=> Menaquinone 7 [cytosol]

112. NADH dehydrogenase (menaquinone-7 & 4 protons) (rxn13727), EC 1.6.5.3
   NADH [cytosol] + 5 H+ [cytosol] + Menaquinone 7 [cytosol] => NAD [cytosol] + mql7 [cytosol] + 4 H+ [extracellularC]

113. NADH dehydrogenase (Menaquinone 7 & 2 protons) (rxn12665)
   NADH [cytosol] + 3 H+ [cytosol] + Menaquinone 7 [cytosol] => NAD [cytosol] + mql7 [cytosol] + 2 H+ [extracellularC]

114. t_2-Demethylmenaquinone 8
   2-Demethylmenaquinone 8 [boundary] <=> 2-Demethylmenaquinone 8 [cytosol]

115. NADH dehydrogenase (demethylmenaquinone-8 & 3 protons) (periplasm) (rxn08974), EC 1.6.5.3
   NADH [cytosol] + 2-Demethylmenaquinone 8 [cytosol] + H+ [extracellularC] => NAD [cytosol] + 2-Demethylmenaquinol 8 [cytosol]

116. NADH dehydrogenase (demethylmenaquinone-8 & 2.8 protons) (rxn10124), EC 1.6.5.3
   NADH [cytosol] + 3.8 H+ [cytosol] + 2-Demethylmenaquinone 8 [cytosol] => NAD [cytosol] + 2-Demethylmenaquinol 8 [cytosol] + 2.8 H+ [extracellularC]

117. t_Menaquinone 8
   Menaquinone 8 [boundary] <=> Menaquinone 8 [cytosol]

118. NADH dehydrogenase (menaquinone-8 & 3 protons) (periplasm) (rxn08973), EC 1.6.5.3
   NADH [cytosol] + 4 H+ [cytosol] + Menaquinone 8 [cytosol] => NAD [cytosol] + Menaquinol 8 [cytosol] + 3 H+ [extracellularC]

119. NADH dehydrogenase (menaquinone-8 & 2 protons) (rxn10123), EC 1.6.5.3
   NADH [cytosol] + 3 H+ [cytosol] + Menaquinone 8 [cytosol] => NAD [cytosol] + Menaquinol 8 [cytosol] + 2 H+ [extracellularC]

120. t_Ubiquinone-8
   Ubiquinone-8 [boundary] <=> Ubiquinone-8 [cytosol]

121. t_2-Oxobutyrate
   2-Oxobutyrate [boundary] <=> 2-Oxobutyrate [cytosol]

122. t_3MOP
   3MOP [boundary] <=> 3MOP [cytosol]

123. t_ABEE
   ABEE [boundary] <=> ABEE [cytosol]

124. t_Neu5Ac
   Neu5Ac [boundary] <=> Neu5Ac [cytosol]

125. t_Glycerol-3-phosphate
   Glycerol-3-phosphate [boundary] <=> Glycerol-3-phosphate [cytosol]

126. t_H+
   H+ [boundary] <=> H+ [cytosol]

127. t_indol
   indol [boundary] <=> indol [cytosol]

128. t_Nicotinamide ribonucleotide
   Nicotinamide ribonucleotide [boundary] <=> Nicotinamide ribonucleotide [cytosol]

129. t_PAN
   PAN [boundary] <=> PAN [cytosol]

130. t_Pyridoxal phosphate
   Pyridoxal phosphate [boundary] <=> Pyridoxal phosphate [cytosol]

131. t_Zn2+
   Zn2+ [boundary] <=> Zn2+ [cytosol]

132. t_1,2-Diacyl-sn-glycerol dioctadecanoyl
   1,2-Diacyl-sn-glycerol dioctadecanoyl [boundary] <=> 1,2-Diacyl-sn-glycerol dioctadecanoyl [cytosol]

133. t_meso-2,6-Diaminopimelate
   meso-2,6-Diaminopimelate [boundary] <=> meso-2,6-Diaminopimelate [cytosol]

134. t_L-Serine
   L-Serine [boundary] <=> L-Serine [cytosol]

135. t_D-Fructose
   D-Fructose [boundary] <=> D-Fructose [cytosol]

136. t_beta D-Galactose
   beta D-Galactose [boundary] <=> beta D-Galactose [cytosol]

137. t_L-Fucose
   L-Fucose [boundary] <=> L-Fucose [cytosol]

138. t_Arabinan
   Arabinan [boundary] <=> Arabinan [cytosol]

139. t_Starch
   Starch [boundary] <=> Starch [cytosol]

140. t_octanoate
   octanoate [boundary] <=> octanoate [cytosol]

141. t_Amylose
   Amylose [boundary] <=> Amylose [cytosol]

142. t_Isovaleric_acid
   Isovaleric acid [boundary] <=> Isovaleric acid [cytosol]

143. t_H2O2
   H2O2 [boundary] <=> H2O2 [cytosol]

144. NADH dehydrogenase (ubiquinone-8 & 3 protons) (periplasm) (rxn08972), EC 1.6.5.3
   NADH [cytosol] + 4 H+ [cytosol] + Ubiquinone-8 [cytosol] => NAD [cytosol] + Ubiquinol-8 [cytosol] + 3 H+ [extracellularC]

145. NADH:ubiquinone oxidoreductase (rxn06111), EC 1.6.5.3, 1.6.99.3
   QH2 [cytosol] => Q [cytosol] + 2 H+ [extracellularC]

146. NADH dehydrogenase (ubiquinone-8 & 4 protons) (rxn13726), EC 1.6.5.3
   NADH [cytosol] + 5 H+ [cytosol] + Ubiquinone-8 [cytosol] => NAD [cytosol] + Ubiquinol-8 [cytosol] + 4 H+ [extracellularC]

147. NADH dehydrogenase (methylmenaquinone-7 & 4 protons) (rxn13729), EC 1.6.5.3
   NADH [cytosol] + 5 H+ [cytosol] + methylmenaquinone 7 [cytosol] => NAD [cytosol] + methymenaquinol 7 [cytosol] + 4 H+ [extracellularC]

148. NADH dehydrogenase (ubiquinone-8 & 3.5 protons) (rxn10122), EC 1.6.5.3
   NADH [cytosol] + 4.5 H+ [cytosol] + Ubiquinone-8 [cytosol] => NAD [cytosol] + Ubiquinol-8 [cytosol] + 3.5 H+ [extracellularC]

149. t_Sulfite
   Sulfite [boundary] <=> Sulfite [cytosol]